A KEGG organism pathway
Organism: Balaenoptera acutorostrata scammoni (minke whale) (Eukaryotes > Animals > Mammals > Artiodactyla)
Genes are placed on KEGG's reference pathway by orthology. The organism may not use every step.

[Interactions and regulation (reference wiring, genes placed by orthology)]
PRL activates PRLR.
PRLR activates JAK2.
JAK2 activates SHC1 group (SHC1, SHC2, SHC3, SHC4).
SHC1 group activates SRC and GRB2.
SRC activates PIK3CA group (PIK3CA, PIK3CB, PIK3CD, PIK3R1, PIK3R3, PIK3R2).
PIK3CA group activates Phosphatidylinositol-3,4,5-trisphosphate.
Phosphatidylinositol-3,4,5-trisphosphate activates AKT3/AKT2/AKT1.
AKT3/AKT2/AKT1 inhibits FOXO3 by phosphorylation.
FOXO3 induces expression of GALT.
GRB2 activates SOS1/SOS2.
SOS1/SOS2 activates HRAS/KRAS/NRAS.
HRAS/KRAS/NRAS activates RAF1 and MAPK8/MAPK9/MAPK10.
MAPK8/MAPK9/MAPK10 activates MAPK13 group (MAPK13, MAPK14, MAPK11, MAPK12, 102999798 [P38]).
MAPK13 group activates MAPK1/MAPK3.
MAPK1/MAPK3 indirectly activates FOS.
FOS induces expression of CCND1.
RAF1 activates MAP2K1/MAP2K2 by phosphorylation.
RAF1 activates PIK3CA group.
RAF1 activates Phosphatidylinositol-3,4,5-trisphosphate.
AKT3/AKT2/AKT1 inhibits GSK3B by phosphorylation.
GSK3B inhibits CCND1 by phosphorylation.
MAP2K1/MAP2K2 activates MAPK1/MAPK3 by phosphorylation.
JAK2 activates STAT1 group (STAT1, STAT3, 103015475 [STAT5A], 103020607 [STAT5A]).
STAT1 group induces expression of CCND1, CISH, TNFSF11, 103001145 [WAP], ELF5, CSN2, LHCGR, ESR1/ESR2, IRF1, TH, PRLR, SLC2A2, GCK, CCND2 and INS.
CISH inhibits PRLR.
SOCS1 group (SOCS1, SOCS2, SOCS3, SOCS4, SOCS5, SOCS6, SOCS7, 103008379 [SOCS2]) inhibits JAK2 and STAT1 group.
TNFSF11 activates TNFRSF11A.
TNFRSF11A indirectly activates NFKB1/RELA.
NFKB1/RELA induces expression of CCND1.
CGA/LHB activates LHCGR.
LHCGR indirectly activates 103007900 [CYP17A].

[Genes]
TH (103020745): tyrosine hydroxylase [K00501; EC 1.14.16.2]
103007900: steroid 17-alpha-hydroxylase/17,20 lyase-like [K00512; EC 1.14.14.19, 1.14.14.32]
PIK3CA (103012691): phosphatidylinositol-4,5-bisphosphate 3-kinase catalytic subunit alpha [K00922; EC 2.7.1.153]
PIK3CB (103012931): phosphatidylinositol-4,5-bisphosphate 3-kinase catalytic subunit beta [K00922; EC 2.7.1.153]
PIK3CD (103014043): phosphatidylinositol-4,5-bisphosphate 3-kinase catalytic subunit delta [K00922; EC 2.7.1.153]
GALT (103009784): galactose-1-phosphate uridylyltransferase [K00965; EC 2.7.7.12]
NFKB1 (102999230): nuclear factor kappa B subunit 1 [K02580]
PIK3R1 (103007464): phosphoinositide-3-kinase regulatory subunit 1 [K02649]
PIK3R3 (103008077): phosphoinositide-3-kinase regulatory subunit 3 [K02649]
PIK3R2 (103009307): phosphoinositide-3-kinase regulatory subunit 2 [K02649]
HRAS (103006545): HRas proto-oncogene, GTPase [K02833]
GSK3B (102998893): glycogen synthase kinase 3 beta [K03083; EC 2.7.11.26]
SOS1 (102999196): SOS Ras/Rac guanine nucleotide exchange factor 1 [K03099]
SOS2 (103019365): SOS Ras/Rho guanine nucleotide exchange factor 2 [K03099]
LHCGR (103019345): luteinizing hormone/choriogonadotropin receptor [K04248]
GRB2 (103010512): growth factor receptor bound protein 2 [K04364]
RAF1 (103014337): Raf-1 proto-oncogene, serine/threonine kinase [K04366; EC 2.7.11.1]
MAP2K1 (103017381): mitogen-activated protein kinase kinase 1 [K04368; EC 2.7.12.2]
MAP2K2 (103018627): mitogen-activated protein kinase kinase 2 [K04369; EC 2.7.12.2]
MAPK1 (102999619): mitogen-activated protein kinase 1 [K04371; EC 2.7.11.24]
MAPK3 (103002590): mitogen-activated protein kinase 3 [K04371; EC 2.7.11.24]
FOS (102997242): Fos proto-oncogene, AP-1 transcription factor subunit [K04379]
MAPK8 (102997603): mitogen-activated protein kinase 8 [K04440; EC 2.7.11.24]
MAPK9 (103007019): mitogen-activated protein kinase 9 [K04440; EC 2.7.11.24]
MAPK10 (103008728): mitogen-activated protein kinase 10 [K04440; EC 2.7.11.24]
102999798: mitogen-activated protein kinase 12-like [K04441; EC 2.7.11.24]
MAPK13 (103002378): mitogen-activated protein kinase 13 [K04441; EC 2.7.11.24]
MAPK14 (103008537): mitogen-activated protein kinase 14 [K04441; EC 2.7.11.24]
MAPK11 (103009561): p38 MAP kinase [K04441; EC 2.7.11.24]
MAPK12 (103009947): mitogen-activated protein kinase 12 [K04441; EC 2.7.11.24]
JAK2 (103016904): Janus kinase 2 [K04447; EC 2.7.10.2]
AKT3 (103002026): AKT serine/threonine kinase 3 [K04456; EC 2.7.11.1]
AKT2 (103004139): AKT serine/threonine kinase 2 [K04456; EC 2.7.11.1]
AKT1 (103013147): AKT serine/threonine kinase 1 [K04456; EC 2.7.11.1]
CCND1 (103013404): cyclin D1 [K04503]
INS (103021022): insulin [K04526]
STAT3 (102997405): signal transducer and activator of transcription 3-like [K04692]
STAT3 (103008157): signal transducer and activator of transcription 3 (acute-phase response factor) [K04692]
SOCS1 (103000775): suppressor of cytokine signaling 1 [K04694]
103008379: suppressor of cytokine signaling 2-like [K04695]
SOCS2 (103018227): suppressor of cytokine signaling 2 [K04695]
SOCS3 (103013097): suppressor of cytokine signaling 3 [K04696]
SOCS4 (103014060): suppressor of cytokine signaling 4 [K04697]
SOCS5 (103001781): suppressor of cytokine signaling 5 [K04698]
SOCS6 (103017319): suppressor of cytokine signaling 6 [K04699]
SOCS7 (103018932): suppressor of cytokine signaling 7 [K04699]
CISH (103001242): cytokine inducible SH2 containing protein [K04701]
RELA (103019614): RELA proto-oncogene, NF-kB subunit [K04735]
PRLR (103010642): prolactin receptor [K05081]
TNFRSF11A (103010843): TNF receptor superfamily member 11a [K05147]
PRL (103005353): prolactin [K05439]
TNFSF11 (103002678): tumor necrosis factor superfamily member 11 [K05473]
SRC (103001801): SRC proto-oncogene, non-receptor tyrosine kinase [K05704; EC 2.7.10.2]
SHC1 (103015382): SHC adaptor protein 1 [K06279]
SLC2A2 (103000646): solute carrier family 2 member 2 [K07593]
KRAS (103015457): KRAS proto-oncogene, GTPase [K07827]
NRAS (103004931): neuroblastoma RAS viral oncogene homolog [K07828]
LHB (103020549): luteinizing hormone beta polypeptide [K08521]
CGA (103006767): glycoprotein hormones, alpha polypeptide [K08522]
ESR1 (103009601): estrogen receptor 1 [K08550]
ESR2 (103014339): estrogen receptor 2 [K08551]
FOXO3 (102999779): forkhead box O3 [K09408]
IRF1 (103009457): interferon regulatory factor 1 [K09444]
CCND2 (103002964): cyclin D2 [K10151]
STAT1 (103013781): signal transducer and activator of transcription 1-like [K11220]
103015475: signal transducer and activator of transcription 5A-like [K11223]
103020607: signal transducer and activator of transcription 5A-like [K11223]
GCK (103004735): glucokinase [K12407; EC 2.7.1.2]
ELF5 (103010491): E74 like ETS transcription factor 5 [K17101]
103001145: whey acidic protein [K17106]
CSN2 (103011036): casein beta [K17107]
SHC2 (103006868): SHC adaptor protein 2 [K17447]
SHC3 (103017986): SHC adaptor protein 3 [K17448]
SHC4 (102999132): SHC adaptor protein 4 [K17449]

Name of this pathway: Prolactin signaling pathway - Balaenoptera acutorostrata scammoni (minke whale)
KEGG pathway bacu04917
Class: Organismal Systems > Endocrine system
